# Nucleotide metabolism > pyrimidines > phosphotransfers

Organism: Dioscorea dumetorum
Source: MapMan bin assignment (PLAZA 5.0)

Nucleotide metabolism > pyrimidines > phosphotransfers > uridylate kinase (7):
- DDU002G0034
- DDU252G0001
- DDU474G0004
- DDU613G0433
- DDU775G0119
- DDU897G0007
- DDU900G0008

Nucleotide metabolism > pyrimidines > phosphotransfers > plastidial UMP kinase (PUMPKIN) (1):
DDU739G0038

Identifier: 6.2.3
Parent bin: Nucleotide metabolism > pyrimidines
Child terms with annotated genes: Nucleotide metabolism > pyrimidines > phosphotransfers > uridylate kinase (7); Nucleotide metabolism > pyrimidines > phosphotransfers > plastidial UMP kinase (PUMPKIN) (1)
